Roseitalea-porphyridii (paromita98/RECONSTRUCTION-OF-GENOME-SCALE-METABOLIC-MODEL): valproate beta-oxidation
Organism: Roseitalea porphyridii
66 reactions and 7 genes.

reaction | equation | compartment | EC | gene rule | PMID
Succinyl-CoA:acetyl-CoA C-acyltransferase | CoA + 3-Oxoadipyl-CoA → Acetyl-CoA + Succinyl-CoA | cytosol | 2.3.1.9, 2.3.1.16 | - | -
acetyl-CoA:propanoyl-CoA 2-C-acetyltransferase | Acetyl-CoA + Propionyl-CoA ⇌ CoA + 2-Methylacetoacetyl-CoA | cytosol | 2.3.1.9, 2.3.1.16 | - | -
butanoyl-CoA:acetyl-CoA C-butanoyltransferase | Acetyl-CoA + Butyryl-CoA ⇌ CoA + 3-Oxohexanoyl-CoA | cytosol | 2.3.1.9, 2.3.1.16 | - | -
(S)-Hydroxyhexanoyl-CoA:NAD+ oxidoreductase | NAD + (S)-Hydroxyhexanoyl-CoA ⇌ H+ + NADH + 3-Oxohexanoyl-CoA | cytosol | 1.1.1.35 | NZ_CP036532_1_2273788_2271812 or NZ_CP036532_1_379299_381452 | -
Octanoyl-CoA:acetyl-CoA C-acyltransferase | Acetyl-CoA + Octanoyl-CoA ⇌ CoA + 3-Oxodecanoyl-CoA | cytosol | 2.3.1.9, 2.3.1.16 | - | -
(S)-Hydroxydecanoyl-CoA:NAD+ oxidoreductase | NAD + (S)-Hydroxydecanoyl-CoA ⇌ H+ + NADH + 3-Oxodecanoyl-CoA | cytosol | 1.1.1.35 | NZ_CP036532_1_2273788_2271812 or NZ_CP036532_1_379299_381452 | -
myristoyl-CoA:acetylCoA C-myristoyltransferase | Acetyl-CoA + Myristoyl-CoA ⇌ CoA + 3-Oxopalmitoyl-CoA | cytosol | 2.3.1.9, 2.3.1.16 | - | -
(S)-3-Hydroxyhexadecanoyl-CoA:NAD+ oxidoreductase | NAD + (S)-3-Hydroxyhexadecanoyl-CoA ⇌ H+ + NADH + 3-Oxopalmitoyl-CoA | cytosol | 1.1.1.35 | NZ_CP036532_1_2273788_2271812 or NZ_CP036532_1_379299_381452 | -
Decanoyl-CoA:acetyl-CoA C-acyltransferase | Acetyl-CoA + Decanoyl-CoA ⇌ CoA + 3-Oxododecanoyl-CoA | cytosol | 2.3.1.9, 2.3.1.16 | - | -
(S)-3-Hydroxydodecanoyl-CoA:NAD+ oxidoreductase | NAD + (S)-3-Hydroxydodecanoyl-CoA ⇌ H+ + NADH + 3-Oxododecanoyl-CoA | cytosol | 1.1.1.35 | NZ_CP036532_1_2273788_2271812 or NZ_CP036532_1_379299_381452 | -
Hexanoyl-CoA:acetyl-CoA C-acyltransferase | Acetyl-CoA + Hexanoyl-CoA ⇌ CoA + 3-Oxooctanoyl-CoA | cytosol | 2.3.1.9, 2.3.1.16 | - | -
(S)-Hydroxyoctanoyl-CoA:NAD+ oxidoreductase | NAD + (S)-Hydroxyoctanoyl-CoA ⇌ H+ + NADH + 3-Oxooctanoyl-CoA | cytosol | 1.1.1.35 | NZ_CP036532_1_2273788_2271812 or NZ_CP036532_1_379299_381452 | -
rxn03796 | CoA + Benzoyl acetyl-CoA ⇌ H+ + Acetyl-CoA + Benzoyl-CoA | cytosol | 2.3.1.9, 2.3.1.16 | - | -
Acyl-CoA:acetyl-CoA C-acyltransferase | Acetyl-CoA + Acyl-CoA ⇌ CoA + 3-Oxoacyl-CoA | cytosol | 2.3.1.9, 2.3.1.16 | - | -
(3S)-3-Hydroxyacyl-CoA:NAD+ oxidoreductase | NAD + (S)-3-Hydroxyacyl-CoA ⇌ H+ + NADH + 3-Oxoacyl-CoA | cytosol | 1.1.1.35 | NZ_CP036532_1_2273788_2271812 or NZ_CP036532_1_379299_381452 | -
Lauroyl-CoA:acetyl-CoA C-acyltransferase | Acetyl-CoA + Lauroyl-CoA ⇌ CoA + 3-Oxotetradecanoyl-CoA | cytosol | 2.3.1.9, 2.3.1.16 | - | -
(S)-3-Hydroxytetradecanoyl-CoA:NAD+ oxidoreductase | H+ + NADH + 3-Oxotetradecanoyl-CoA → NAD + (S)-3-Hydroxytetradecanoyl-CoA | cytosol | 1.1.1.35 | NZ_CP036532_1_2273788_2271812 or NZ_CP036532_1_379299_381452 | -
(S)-3-Hydroxytetradecanoyl-CoA hydro-lyase | (S)-3-Hydroxytetradecanoyl-CoA ⇌ H2O + (2E)-Tetradecenoyl-CoA | cytosol | 4.2.1.17 | NZ_CP036532_1_2273782_2271833 or NZ_CP036532_1_379266_381437 | -
rxn07681 | Acetyl-CoA + OPC6-CoA ⇌ CoA + 3-Oxo-OPC8-CoA | cytosol | 2.3.1.9, 2.3.1.16 | - | -
rxn07680 | NAD + 3-Hydroxy-OPC8-CoA ⇌ H+ + NADH + 3-Oxo-OPC8-CoA | cytosol | 1.1.1.35 | NZ_CP036532_1_2273788_2271812 or NZ_CP036532_1_379299_381452 | -
rxn07685 | Acetyl-CoA + OPC4-CoA ⇌ CoA + 3-Oxo-OPC6-CoA | cytosol | 2.3.1.9, 2.3.1.16 | - | -
rxn07684 | NAD + 3-Hydroxy-OPC6-CoA ⇌ H+ + NADH + 3-Oxo-OPC6-CoA | cytosol | 1.1.1.35 | NZ_CP036532_1_2273788_2271812 or NZ_CP036532_1_379299_381452 | -
rxn07689 | Acetyl-CoA + (+)-7-Isojasmonic acid CoA ⇌ CoA + 3-Oxo-OPC4-CoA | cytosol | 2.3.1.9, 2.3.1.16 | - | -
rxn07688 | NAD + 3-Hydroxy-OPC4-CoA ⇌ H+ + NADH + 3-Oxo-OPC4-CoA | cytosol | 1.1.1.35 | NZ_CP036532_1_2273788_2271812 or NZ_CP036532_1_379299_381452 | -
rxn07727 | Acetyl-CoA + (4Z,7Z,10Z,13Z,16Z,19Z)-Docosahexaenoyl-CoA ⇌ CoA + (6Z,9Z,12Z,15Z,18Z,21Z)-3-Oxotetracosahexa-6,9,12,15,18,21-enoyl-CoA | cytosol | 2.3.1.9, 2.3.1.16 | - | -
rxn07743 | Acetyl-CoA + (4Z,7Z,10Z,13Z,16Z)-Docosapentaenoyl-CoA ⇌ CoA + (6Z,9Z,12Z,15Z,18Z)-3-Oxotetracosapenta-6,9,12,15,18-enoyl-CoA | cytosol | 2.3.1.9, 2.3.1.16 | - | -
7-methyl-3-oxo-6-octenoyl-CoA:acetyl-CoA C-acyltransferase | CoA + 7-Methyl-3-oxo-6-octenoyl-CoA ⇌ Acetyl-CoA + 5-Methylhex-4-enoyl-CoA | cytosol | 2.3.1.9, 2.3.1.16 | - | -
3-methylcrotonyl-CoA:acetyl-CoA C-acyltransferase | CoA + 5-Methyl-3-oxo-4-hexenoyl-CoA ⇌ H+ + Acetyl-CoA + Dimethylacryloyl-CoA | cytosol | 2.3.1.9, 2.3.1.16 | - | -
3-Hydroxyisopentyl-CoA hydro-lyase | 3-Hydroxyisovaleryl-CoA ⇌ H2O + H+ + Dimethylacryloyl-CoA | cytosol | 4.2.1.17 | NZ_CP036532_1_2273782_2271833 or NZ_CP036532_1_379266_381437 | -
Butanoyl-CoA:oxygen 2-oxidoreductase | Crotonyl-CoA + FADH2 → H+ + FAD + Butyryl-CoA | cytosol | 1.3.8.1 | NZ_CP036532_1_374310_376103 or NZ_CP036532_1_976013_977404 | -
Butanoate:CoA ligase (AMP-forming) | ATP + CoA + Butyrate → PPi + H+ + AMP + Butyryl-CoA | cytosol | 6.2.1.3 | - | -
(S)-3-Hydroxybutanoyl-CoA:NAD+ oxidoreductase | NAD + (S)-3-Hydroxybutyryl-CoA ⇌ H+ + NADH + Acetoacetyl-CoA | cytosol | 1.1.1.35 | NZ_CP036532_1_2273788_2271812 or NZ_CP036532_1_379299_381452 | -
2-Methylpropanoyl-CoA:oxygen 2,3-oxidoreductase | O2 + 2 Isobutyryl-CoA → 2 H2O + 2 Methacrylyl-CoA | cytosol | 1.3.8.1 | NZ_CP036532_1_374310_376103 or NZ_CP036532_1_976013_977404 | -
(S)-3-Hydroxyisobutyryl-CoA hydro-lyase | H2O + Methacrylyl-CoA ⇌ (S)-3-Hydroxyisobutyryl-CoA | cytosol | 4.2.1.17 | NZ_CP036532_1_2273782_2271833 or NZ_CP036532_1_379266_381437 | -
Enoyl-CoA hydratase | H2O + H+ + Methacrylyl-CoA ⇌ 3-Hydroxyisobutyryl-CoA | cytosol | 4.2.1.17 | NZ_CP036532_1_2273782_2271833 or NZ_CP036532_1_379266_381437 | -
3-Hydroxypropionyl-CoA hydro-lyase | 3-Hydroxypropanoyl-CoA ⇌ H2O + Acrylyl-CoA | cytosol | 4.2.1.17 | NZ_CP036532_1_2273782_2271833 or NZ_CP036532_1_379266_381437 | -
(S)-3-Hydroxydodecanoyl-CoA hydro-lyase | (S)-3-Hydroxydodecanoyl-CoA ⇌ H2O + (2E)-Dodecenoyl-CoA | cytosol | 4.2.1.17 | NZ_CP036532_1_2273782_2271833 or NZ_CP036532_1_379266_381437 | -
(2S,3S)-3-Hydroxy-2-methylbutanoyl-CoA hydro-liase | 2-methyl-3-hydroxy-butyryl-CoA ⇌ H2O + Tiglyl-CoA | cytosol | 4.2.1.17 | NZ_CP036532_1_2273782_2271833 or NZ_CP036532_1_379266_381437 | -
2-methyl-branched-chain-acyl-CoA:NAD+ 2-oxidoreductase | H+ + NADH + Tiglyl-CoA → NAD + 2-Methylbutyryl-CoA | cytosol | 1.3.8.5, 1.3.1.52 | - | -
(S)-2-methylbutanoyl-CoA:oxygen 2,3-oxidoreductase | O2 + 2 2-Methylbutyryl-CoA → 2 H2O + 2 Tiglyl-CoA | cytosol | 1.3.8.1 | NZ_CP036532_1_374310_376103 or NZ_CP036532_1_976013_977404 | -
Enoyl-CoA-hydratase-1 | H2O + H+ + Tiglyl-CoA ⇌ 3-Hydroxy-2-methyl-butyryl-CoA | cytosol | 4.2.1.17 | NZ_CP036532_1_2273782_2271833 or NZ_CP036532_1_379266_381437 | -
(S)-3-Hydroxyhexadecanoyl-CoA hydro-lyase | (S)-3-Hydroxyhexadecanoyl-CoA ⇌ H2O + (2E)-Hexadecenoyl-CoA | cytosol | 4.2.1.17 | NZ_CP036532_1_2273782_2271833 or NZ_CP036532_1_379266_381437 | -
(S)-Hydroxydecanoyl-CoA hydro-lyase | (S)-Hydroxydecanoyl-CoA ⇌ H2O + (2E)-Decenoyl-CoA | cytosol | 4.2.1.17 | NZ_CP036532_1_2273782_2271833 or NZ_CP036532_1_379266_381437 | -
(S)-Hydroxyoctanoyl-CoA hydro-lyase | (S)-Hydroxyoctanoyl-CoA ⇌ H2O + (2E)-Octenoyl-CoA | cytosol | 4.2.1.17 | NZ_CP036532_1_2273782_2271833 or NZ_CP036532_1_379266_381437 | -
(S)-Hydroxyhexanoyl-CoA hydro-lyase | (S)-Hydroxyhexanoyl-CoA ⇌ H2O + (2E)-Hexenoyl-CoA | cytosol | 4.2.1.17 | NZ_CP036532_1_2273782_2271833 or NZ_CP036532_1_379266_381437 | -
Hexanoyl-CoA:(acceptor) 2,3-oxidoreductase | H+ + FAD + Hexanoyl-CoA ⇌ FADH2 + (2E)-Hexenoyl-CoA | cytosol | 1.3.8.8 | NZ_CP036532_1_374310_376103 or NZ_CP036532_1_976013_977404 | -
3alpha,7alpha,24-trihydroxy-5beta-cholestanoyl-CoA:NAD+ oxidoreductase | NAD + 3alpha,7alpha,24-Trihydroxy-5beta-cholestanoyl-CoA ⇌ H+ + NADH + 3alpha,7alpha-Dihydroxy-5beta-24-oxocholestanoyl-CoA | cytosol | 1.1.1.35 | NZ_CP036532_1_2273788_2271812 or NZ_CP036532_1_379299_381452 | -
acetyl-CoA C-acyltransferase, putative / 3-ketoacyl-CoA thiolase, putative | CoA + 3alpha,7alpha-Dihydroxy-5beta-24-oxocholestanoyl-CoA → Propionyl-CoA + Chenodeoxyglycocholoyl-CoA | cytosol | 2.3.1.9, 2.3.1.16 | - | -
3alpha,7alpha,12alpha,24-tetrahydroxy-5beta-cholestanoyl-CoA:NAD+ oxidoreductase | NAD + 3alpha,7alpha,12alpha,24-Tetrahydroxy-5beta-cholestanoyl-CoA ⇌ H+ + NADH + 3alpha,7alpha,12alpha-Trihydroxy-5beta-24-oxocholestanoyl-CoA | cytosol | 1.1.1.35 | NZ_CP036532_1_2273788_2271812 or NZ_CP036532_1_379299_381452 | -
3alpha,7alpha,12alpha,24-tetrahydroxy-5beta-cholestanoyl-CoA:NAD+ oxidoreductase | NAD + (24R,25R)-3alpha,7alpha,12alpha,24-Tetrahydroxy-5beta-cholestan-26- oyl-CoA ⇌ H+ + NADH + 3alpha,7alpha,12alpha-Trihydroxy-5beta-24-oxocholestanoyl-CoA | cytosol | 1.1.1.35 | NZ_CP036532_1_2273788_2271812 or NZ_CP036532_1_379299_381452 | -
(3S)-3-Hydroxyacyl-CoA:NAD+ oxidoreductase | NAD + (Hydroxymethylphenyl)succinyl-CoA ⇌ H+ + NADH + Benzoylsuccinyl-CoA | cytosol | 1.1.1.35 | NZ_CP036532_1_2273788_2271812 or NZ_CP036532_1_379299_381452 | -
cis-2-Methyl-5-isopropylhexa-2,5-dienoyl-CoA hydro-lyase | H2O + cis-2-Methyl-5-isopropylhexa-2,5-dienoyl-CoA ⇌ 3-Hydroxy-2,6-dimethyl-5-methylene-heptanoyl-CoA | cytosol | 4.2.1.17 | NZ_CP036532_1_2273782_2271833 or NZ_CP036532_1_379266_381437 | -
trans-2-Methyl-5-isopropylhexa-2,5-dienoyl-CoA hydro-lyase | H2O + trans-2-Methyl-5-isopropylhexa-2,5-dienoyl-CoA ⇌ 3-Hydroxy-2,6-dimethyl-5-methylene-heptanoyl-CoA | cytosol | 4.2.1.17 | NZ_CP036532_1_2273782_2271833 or NZ_CP036532_1_379266_381437 | -
(S)-3-hydroxyacyl-CoA:NAD+ oxidoreductase | H+ + NADH + 3-Oxoadipyl-CoA → NAD + (3S)-3-Hydroxyadipyl-CoA | cytosol | 1.1.1.35 | NZ_CP036532_1_2273788_2271812 or NZ_CP036532_1_379299_381452 | -
(3S)-3-hydroxyacyl-CoA hydro-lyase | H2O + 5-Carboxy-2-pentenoyl-CoA ⇌ H+ + (3S)-3-Hydroxyadipyl-CoA | cytosol | 4.2.1.17 | NZ_CP036532_1_2273782_2271833 or NZ_CP036532_1_379266_381437 | -
(3S)-3-Hydroxyacyl-CoA hydro-lyase | (S)-3-Hydroxyacyl-CoA ⇌ H2O + trans-2-Enoyl-CoA | cytosol | 4.2.1.17 | NZ_CP036532_1_2273782_2271833 or NZ_CP036532_1_379266_381437 | -
(3R)-3-Hydroxyacyl-CoA hydro-lyase | (R)-3-Hydroxyacyl-CoA ⇌ H2O + cis-2,3-Dehydroacyl-CoA | cytosol | 4.2.1.17 | NZ_CP036532_1_2273782_2271833 or NZ_CP036532_1_379266_381437 | -
rxn07679 | 3-Hydroxy-OPC8-CoA ⇌ H2O + trans-2-Enoyl-OPC8-CoA | cytosol | 4.2.1.17 | NZ_CP036532_1_2273782_2271833 or NZ_CP036532_1_379266_381437 | -
rxn07683 | 3-Hydroxy-OPC6-CoA ⇌ H2O + trans-2-Enoyl-OPC6-CoA | cytosol | 4.2.1.17 | NZ_CP036532_1_2273782_2271833 or NZ_CP036532_1_379266_381437 | -
rxn07687 | 3-Hydroxy-OPC4-CoA ⇌ H2O + trans-2-Enoyl-OPC4-CoA | cytosol | 4.2.1.17 | NZ_CP036532_1_2273782_2271833 or NZ_CP036532_1_379266_381437 | -
3-hydroxy-5-methylhex-4-enoyl-CoA hydro-lyase | H2O + (2E)-5-Methylhexa-2,4-dienoyl-CoA ⇌ 3-Hydroxy-5-methylhex-4-enoyl-CoA | cytosol | 4.2.1.17 | NZ_CP036532_1_2273782_2271833 or NZ_CP036532_1_379266_381437 | -
3-hydroxy-5-methylhex-4-enoyl-CoA:NAD+ oxidoreductase | NAD + 3-Hydroxy-5-methylhex-4-enoyl-CoA ⇌ H+ + NADH + 5-Methyl-3-oxo-4-hexenoyl-CoA | cytosol | 1.1.1.35 | NZ_CP036532_1_2273788_2271812 or NZ_CP036532_1_379299_381452 | -
3-hydroxyacyl-CoA dehydratase (3-hydroxyoctadecanoyl-CoA) | (S)-3-Hydroxyoctadecanoyl-CoA ⇌ H2O + (2E)-Octadecenoyl-CoA | cytosol | 4.2.1.17 | NZ_CP036532_1_2273782_2271833 or NZ_CP036532_1_379266_381437 | -
3-hydroxyacyl-CoA dehydrogenase (3-oxooctadecanoyl-CoA) | NAD + (S)-3-Hydroxyoctadecanoyl-CoA → H+ + NADH + 3-Oxostearoyl-CoA | cytosol | 1.1.1.35 | NZ_CP036532_1_2273788_2271812 or NZ_CP036532_1_379299_381452 | -
3-ketoacyl-CoA thiolase | CoA + 3-Oxostearoyl-CoA → H+ + Acetyl-CoA + Palmitoyl-CoA | cytosol | 2.3.1.9, 2.3.1.16 | - | -
3-Hydroxy-2-methylpropanoate:NAD+ oxidoreductase | NAD + (2R)-3-hydroxy-2-methylpropanoate ⇌ H+ + NADH + (2S)-2-methyl-3-oxopropanoate | cytosol | 1.1.1.35 | NZ_CP036532_1_2273788_2271812 or NZ_CP036532_1_379299_381452 or NZ_CP036532_1_904316_905152 | -